MapMan bin: Cellular respiration > oxidative phosphorylation > NADH dehydrogenase complex
Species: Lolium perenne
Database: MapMan bin assignment (PLAZA 5.0)
Identifier: 2.4.1
Parent bin: Cellular respiration > oxidative phosphorylation
Child terms with annotated genes: Cellular respiration > oxidative phosphorylation > NADH dehydrogenase complex > module N (electron input) (2); Cellular respiration > oxidative phosphorylation > NADH dehydrogenase complex > module Q (electron output) (3); Cellular respiration > oxidative phosphorylation > NADH dehydrogenase complex > module P (proton translocation) (2); Cellular respiration > oxidative phosphorylation > NADH dehydrogenase complex > non-core modules (26)

Cellular respiration > oxidative phosphorylation > NADH dehydrogenase complex > module N (electron input) (2):
V3.Lp_chr4_0G6900, V3.Lp_chr1_0G17316

Cellular respiration > oxidative phosphorylation > NADH dehydrogenase complex > module Q (electron output) (3):
V3.Lp_scaffold_279G52, V3.Lp_chr7_0.1G5998, V3.Lp_chr4_0G4596

Cellular respiration > oxidative phosphorylation > NADH dehydrogenase complex > module P (proton translocation) (2):
V3.Lp_chr3_0G16978 V3.Lp_chr6_0G20042

Cellular respiration > oxidative phosphorylation > NADH dehydrogenase complex > non-core modules (26):
- V3.Lp_chr1_0G12078
- V3.Lp_chr1_0G14314
- V3.Lp_chr1_0G15448
- V3.Lp_chr2_0G13990
- V3.Lp_chr2_0G3704
- V3.Lp_chr2_0G3824
- V3.Lp_chr2_0G5912
- V3.Lp_chr3_0G10918
- V3.Lp_chr3_0G16688
- V3.Lp_chr4_0G19854
- V3.Lp_chr4_0G21784
- V3.Lp_chr4_0G24702
- V3.Lp_chr4_0G27306
- V3.Lp_chr4_0G8034
- V3.Lp_chr5_0G18586
- V3.Lp_chr5_0G18884
- V3.Lp_chr6_0G19546
- V3.Lp_chr6_0G2936
- V3.Lp_chr6_0G9744
- V3.Lp_chr7_0.1G10284
- V3.Lp_chr7_0.1G10290
- V3.Lp_chr7_0.1G12398
- V3.Lp_chr7_0.1G3618
- V3.Lp_chr7_0.1G4552
- V3.Lp_chr7_0.1G5580
- V3.Lp_chr7_0.1G6844
